DUMP biosynthesis in Methylobacillus rhizosphaerae

Class: Pyrimidine metabolism. Proteins placed by automatic annotation (unreviewed entries).

Sub-pathway: dUMP from dCTP (dUTP route)
Step 1 of 2: dCTP deaminase (EC 3.5.4.13). Genes: dcd (SAMN05192560_0897, A0A238YWI8)
  dCTP + H2O + H(+) = dUTP + NH4(+) [RHEA:22680]
Step 2 of 2: dUTP diphosphatase (EC 3.6.1.23). Genes: dut (SAMN05192560_1718, A0A239A5P2)
  dUTP + H2O = dUMP + diphosphate + H(+) [RHEA:10248]
